# Polyamine metabolism > polyamine degradation > FAD-dependent polyamine oxidase activities

Organism: Pisum sativum
Source: MapMan bin assignment (PLAZA 5.0)

Polyamine metabolism > polyamine degradation > FAD-dependent polyamine oxidase activities > cytosolic polyamine oxidase (PAO1) (1):
Psat5g210720

Polyamine metabolism > polyamine degradation > FAD-dependent polyamine oxidase activities > peroxisomal polyamine oxidase (PAO2/3/4) (3):
Psat5g194080 Psat2g018000 Psat0s2499g0080

Polyamine metabolism > polyamine degradation > FAD-dependent polyamine oxidase activities > polyamine oxidase (PAO5) (1):
- Psat1g141360

Identifier: 8.5.2
Parent bin: Polyamine metabolism > polyamine degradation
Child terms with annotated genes: Polyamine metabolism > polyamine degradation > FAD-dependent polyamine oxidase activities > cytosolic polyamine oxidase (PAO1) (1); Polyamine metabolism > polyamine degradation > FAD-dependent polyamine oxidase activities > peroxisomal polyamine oxidase (PAO2/3/4) (3); Polyamine metabolism > polyamine degradation > FAD-dependent polyamine oxidase activities > polyamine oxidase (PAO5) (1)
